# Protein processing in endoplasmic reticulum - Spirosoma endbachense
KEGG pathway senf04141
Organism: Spirosoma endbachense (Prokaryotes > Bacteria > Bacteroidota > Spirosoma)
Projected from a reference pathway through KEGG orthologs, so not all of it need apply to this organism.
Class: Genetic Information Processing > Folding, sorting and degradation

Genes:
  htpG (GJR95_18210): molecular chaperone HtpG [K04079]
  GJR95_21890: Hsp20 family protein [K13993]
  GJR95_25415: Hsp20 family protein [K13993]
  GJR95_29880: Hsp20 family protein [K13993]
  GJR95_33670: Hsp20 family protein [K13993]
